L-threonine biosynthesis in Leptospira ellinghausenii

Class: Amino-acid biosynthesis. Proteins placed by automatic annotation (unreviewed entries).

Sub-pathway: L-threonine from L-aspartate
Step 1 of 5: aspartate kinase (EC 2.7.2.4). Genes: lysC (LPTSP2_25510, A0A2P2DF36)
  L-aspartate + ATP = 4-phospho-L-aspartate + ADP [RHEA:23776]
Step 3 of 5: homoserine dehydrogenase (EC 1.1.1.3). Genes: thrA (LPTSP2_26650, A0A2P2DFI4)
  L-homoserine + NADP(+) = L-aspartate 4-semialdehyde + NADPH + H(+) [RHEA:15761]
Step 4 of 5: homoserine kinase (EC 2.7.1.39). Genes: thrB (LPTSP2_00630, A0A2P2D866)
  L-homoserine + ATP = O-phospho-L-homoserine + ADP + H(+) [RHEA:13985]

Not placed at a step:
Other members. Genes: asd (LPTSP2_35660, A0A2P2DI02)
